# Gorai.008G086400 targets (part 2 of 2)

Organism: Gossypium raimondii
Source: PlantRegMap
Method: promoter scan with the factor's binding motif, no further support

Genes with the motif in their promoter, continued:
Gorai.007G326700, Gorai.007G327500, Gorai.007G331400, Gorai.007G336300, Gorai.007G343700, Gorai.007G344300, Gorai.007G346100, Gorai.007G346900, Gorai.007G349100, Gorai.007G350400, Gorai.007G351400, Gorai.007G351600, Gorai.007G352100, Gorai.007G353800, Gorai.007G354200, Gorai.007G354400, Gorai.007G356500, Gorai.007G358200, Gorai.007G362900, Gorai.007G364100, Gorai.007G364600, Gorai.007G365000, Gorai.007G365500, Gorai.007G371500, Gorai.007G378300,
Gorai.007G378400, Gorai.007G378600, Gorai.008G007500, Gorai.008G010200, Gorai.008G011300, Gorai.008G011400, Gorai.008G014400, Gorai.008G014700, Gorai.008G018800, Gorai.008G021300, Gorai.008G022400, Gorai.008G022900, Gorai.008G024300, Gorai.008G024500, Gorai.008G025200, Gorai.008G026400, Gorai.008G028000, Gorai.008G028100, Gorai.008G029800, Gorai.008G031200, Gorai.008G031400, Gorai.008G031500, Gorai.008G032900, Gorai.008G035000, Gorai.008G040000,
Gorai.008G043600, Gorai.008G048000, Gorai.008G048100, Gorai.008G051100, Gorai.008G051500, Gorai.008G051700, Gorai.008G052000, Gorai.008G052500, Gorai.008G055800, Gorai.008G057800, Gorai.008G057900, Gorai.008G058000, Gorai.008G058100, Gorai.008G058700, Gorai.008G061400, Gorai.008G062200, Gorai.008G062300, Gorai.008G063600, Gorai.008G068500, Gorai.008G071500, Gorai.008G078100, Gorai.008G079100, Gorai.008G079500, Gorai.008G080200, Gorai.008G083000,
Gorai.008G084500, Gorai.008G087800, Gorai.008G090400, Gorai.008G091100, Gorai.008G091800, Gorai.008G096900, Gorai.008G098700, Gorai.008G099100, Gorai.008G100400, Gorai.008G103400, Gorai.008G103500, Gorai.008G103700, Gorai.008G104100, Gorai.008G104800, Gorai.008G105100, Gorai.008G106800, Gorai.008G111600, Gorai.008G113600, Gorai.008G115400, Gorai.008G115700, Gorai.008G118200, Gorai.008G118300, Gorai.008G118400, Gorai.008G119000, Gorai.008G119700,
Gorai.008G126500, Gorai.008G126800, Gorai.008G130600, Gorai.008G133000, Gorai.008G134500, Gorai.008G136600, Gorai.008G137100, Gorai.008G137300, Gorai.008G138000, Gorai.008G138600, Gorai.008G142600, Gorai.008G143100, Gorai.008G143300, Gorai.008G144100, Gorai.008G147200, Gorai.008G147700, Gorai.008G147800, Gorai.008G149100, Gorai.008G149800, Gorai.008G150100, Gorai.008G150200, Gorai.008G151700, Gorai.008G154100, Gorai.008G155400, Gorai.008G155500,
Gorai.008G155800, Gorai.008G156300, Gorai.008G157400, Gorai.008G160000, Gorai.008G161100, Gorai.008G161500, Gorai.008G161900, Gorai.008G164400, Gorai.008G166500, Gorai.008G167100, Gorai.008G168100, Gorai.008G169000, Gorai.008G169400, Gorai.008G173000, Gorai.008G173600, Gorai.008G174200, Gorai.008G179200, Gorai.008G180700, Gorai.008G180900, Gorai.008G181900, Gorai.008G183100, Gorai.008G184700, Gorai.008G185100, Gorai.008G185600, Gorai.008G186400,
Gorai.008G186600, Gorai.008G187300, Gorai.008G188700, Gorai.008G191600, Gorai.008G194300, Gorai.008G195200, Gorai.008G195300, Gorai.008G195800, Gorai.008G196100, Gorai.008G197400, Gorai.008G198700, Gorai.008G200600, Gorai.008G201800, Gorai.008G206300, Gorai.008G206400, Gorai.008G208100, Gorai.008G216500, Gorai.008G217200, Gorai.008G217300, Gorai.008G219500, Gorai.008G220100, Gorai.008G223300, Gorai.008G223900, Gorai.008G224200, Gorai.008G224400,
Gorai.008G224500, Gorai.008G226200, Gorai.008G226500, Gorai.008G226900, Gorai.008G227100, Gorai.008G228900, Gorai.008G229800, Gorai.008G230500, Gorai.008G232100, Gorai.008G232300, Gorai.008G232500, Gorai.008G236400, Gorai.008G237300, Gorai.008G238800, Gorai.008G240700, Gorai.008G240800, Gorai.008G241000, Gorai.008G242000, Gorai.008G242600, Gorai.008G244500, Gorai.008G245200, Gorai.008G246500, Gorai.008G248900, Gorai.008G250200, Gorai.008G251800,
Gorai.008G253300, Gorai.008G254000, Gorai.008G257000, Gorai.008G257200, Gorai.008G257800, Gorai.008G258000, Gorai.008G259100, Gorai.008G259600, Gorai.008G261700, Gorai.008G262700, Gorai.008G263200, Gorai.008G264400, Gorai.008G264700, Gorai.008G267900, Gorai.008G268400, Gorai.008G268900, Gorai.008G273300, Gorai.008G277500, Gorai.008G279000, Gorai.008G282400, Gorai.008G283800, Gorai.008G284500, Gorai.009G003500, Gorai.009G005600, Gorai.009G006400,
Gorai.009G010200, Gorai.009G011800, Gorai.009G012200, Gorai.009G016300, Gorai.009G018900, Gorai.009G021100, Gorai.009G022800, Gorai.009G024600, Gorai.009G026000, Gorai.009G028100, Gorai.009G028500, Gorai.009G029100, Gorai.009G029400, Gorai.009G030600, Gorai.009G034300, Gorai.009G036800, Gorai.009G037100, Gorai.009G040000, Gorai.009G040800, Gorai.009G042200, Gorai.009G045100, Gorai.009G046500, Gorai.009G047800, Gorai.009G051700, Gorai.009G052000,
Gorai.009G052900, Gorai.009G057800, Gorai.009G058000, Gorai.009G058500, Gorai.009G058600, Gorai.009G059200, Gorai.009G061600, Gorai.009G061700, Gorai.009G062300, Gorai.009G065300, Gorai.009G065800, Gorai.009G066500, Gorai.009G066800, Gorai.009G067300, Gorai.009G075000, Gorai.009G075200, Gorai.009G075300, Gorai.009G077900, Gorai.009G078000, Gorai.009G083100, Gorai.009G087200, Gorai.009G092900, Gorai.009G093700, Gorai.009G093800, Gorai.009G097000,
Gorai.009G097500, Gorai.009G099000, Gorai.009G100100, Gorai.009G103400, Gorai.009G108400, Gorai.009G108900, Gorai.009G109200, Gorai.009G109700, Gorai.009G110700, Gorai.009G113500, Gorai.009G114500, Gorai.009G116200, Gorai.009G117000, Gorai.009G118000, Gorai.009G122600, Gorai.009G123300, Gorai.009G123700, Gorai.009G124600, Gorai.009G127300, Gorai.009G128400, Gorai.009G134700, Gorai.009G134800, Gorai.009G136000, Gorai.009G136700, Gorai.009G139500,
Gorai.009G141400, Gorai.009G141800, Gorai.009G142400, Gorai.009G144500, Gorai.009G147400, Gorai.009G148700, Gorai.009G153600, Gorai.009G153800, Gorai.009G154200, Gorai.009G154400, Gorai.009G157000, Gorai.009G160300, Gorai.009G162200, Gorai.009G162800, Gorai.009G167500, Gorai.009G169300, Gorai.009G170700, Gorai.009G171400, Gorai.009G171500, Gorai.009G171900, Gorai.009G172000, Gorai.009G172200, Gorai.009G174200, Gorai.009G175800, Gorai.009G176100,
Gorai.009G179500, Gorai.009G179900, Gorai.009G182000, Gorai.009G183400, Gorai.009G183500, Gorai.009G184100, Gorai.009G186900, Gorai.009G187400, Gorai.009G189400, Gorai.009G189500, Gorai.009G190800, Gorai.009G191100, Gorai.009G195600, Gorai.009G196000, Gorai.009G197500, Gorai.009G198300, Gorai.009G201600, Gorai.009G205000, Gorai.009G205100, Gorai.009G205200, Gorai.009G207800, Gorai.009G209500, Gorai.009G211300, Gorai.009G213300, Gorai.009G214600,
Gorai.009G215100, Gorai.009G215900, Gorai.009G216800, Gorai.009G218500, Gorai.009G218800, Gorai.009G218900, Gorai.009G219200, Gorai.009G219300, Gorai.009G224000, Gorai.009G224100, Gorai.009G226300, Gorai.009G228300, Gorai.009G230000, Gorai.009G230300, Gorai.009G236700, Gorai.009G237000, Gorai.009G238100, Gorai.009G238900, Gorai.009G241600, Gorai.009G241700, Gorai.009G243000, Gorai.009G244200, Gorai.009G245700, Gorai.009G246200, Gorai.009G251100,
Gorai.009G251600, Gorai.009G255100, Gorai.009G259200, Gorai.009G260700, Gorai.009G261200, Gorai.009G265200, Gorai.009G266700, Gorai.009G267600, Gorai.009G269300, Gorai.009G270600, Gorai.009G276300, Gorai.009G276600, Gorai.009G276700, Gorai.009G278200, Gorai.009G279100, Gorai.009G279600, Gorai.009G280900, Gorai.009G281800, Gorai.009G282300, Gorai.009G284000, Gorai.009G285100, Gorai.009G288300, Gorai.009G288700, Gorai.009G290300, Gorai.009G290500,
Gorai.009G290900, Gorai.009G291000, Gorai.009G293500, Gorai.009G294000, Gorai.009G295800, Gorai.009G297100, Gorai.009G298200, Gorai.009G298800, Gorai.009G299400, Gorai.009G299600, Gorai.009G299900, Gorai.009G300500, Gorai.009G300600, Gorai.009G304000, Gorai.009G306300, Gorai.009G306500, Gorai.009G313200, Gorai.009G316600, Gorai.009G317000, Gorai.009G318900, Gorai.009G321200, Gorai.009G322600, Gorai.009G323900, Gorai.009G324100, Gorai.009G330400,
Gorai.009G330800, Gorai.009G332400, Gorai.009G335100, Gorai.009G340200, Gorai.009G344500, Gorai.009G345000, Gorai.009G345200, Gorai.009G347400, Gorai.009G350900, Gorai.009G351500, Gorai.009G353700, Gorai.009G354300, Gorai.009G358500, Gorai.009G360600, Gorai.009G361400, Gorai.009G363100, Gorai.009G370000, Gorai.009G370800, Gorai.009G374300, Gorai.009G376300, Gorai.009G384300, Gorai.009G385500, Gorai.009G386700, Gorai.009G387700, Gorai.009G392100,
Gorai.009G393300, Gorai.009G393900, Gorai.009G394400, Gorai.009G394700, Gorai.009G397000, Gorai.009G398200, Gorai.009G400900, Gorai.009G403000, Gorai.009G404300, Gorai.009G408800, Gorai.009G416300, Gorai.009G418100, Gorai.009G419400, Gorai.009G422900, Gorai.009G423700, Gorai.009G427600, Gorai.009G430300, Gorai.009G430500, Gorai.009G430800, Gorai.009G432000, Gorai.009G432400, Gorai.009G438100, Gorai.009G442500, Gorai.009G442700, Gorai.009G444700,
Gorai.009G454600, Gorai.009G455700, Gorai.010G000900, Gorai.010G001200, Gorai.010G001500, Gorai.010G002500, Gorai.010G004500, Gorai.010G007500, Gorai.010G008100, Gorai.010G008800, Gorai.010G008900, Gorai.010G010400, Gorai.010G010500, Gorai.010G013400, Gorai.010G013900, Gorai.010G014700, Gorai.010G016400, Gorai.010G016500, Gorai.010G017000, Gorai.010G028400, Gorai.010G031000, Gorai.010G031700, Gorai.010G036900, Gorai.010G037000, Gorai.010G037800,
Gorai.010G042000, Gorai.010G042300, Gorai.010G043200, Gorai.010G047300, Gorai.010G048800, Gorai.010G049700, Gorai.010G050300, Gorai.010G050800, Gorai.010G051700, Gorai.010G056300, Gorai.010G056500, Gorai.010G057100, Gorai.010G057800, Gorai.010G060900, Gorai.010G061000, Gorai.010G062900, Gorai.010G064100, Gorai.010G066500, Gorai.010G066600, Gorai.010G066900, Gorai.010G067200, Gorai.010G069300, Gorai.010G070400, Gorai.010G071600, Gorai.010G072800,
Gorai.010G074400, Gorai.010G076100, Gorai.010G076300, Gorai.010G078900, Gorai.010G082300, Gorai.010G083400, Gorai.010G083600, Gorai.010G083700, Gorai.010G084000, Gorai.010G084400, Gorai.010G085800, Gorai.010G090200, Gorai.010G090600, Gorai.010G093400, Gorai.010G094200, Gorai.010G097500, Gorai.010G097600, Gorai.010G098700, Gorai.010G099200, Gorai.010G100100, Gorai.010G100700, Gorai.010G103700, Gorai.010G105800, Gorai.010G106800, Gorai.010G112400,
Gorai.010G115500, Gorai.010G117200, Gorai.010G118200, Gorai.010G118700, Gorai.010G120400, Gorai.010G121300, Gorai.010G122500, Gorai.010G123200, Gorai.010G123400, Gorai.010G123900, Gorai.010G124400, Gorai.010G127600, Gorai.010G128700, Gorai.010G128800, Gorai.010G133600, Gorai.010G134600, Gorai.010G135300, Gorai.010G135700, Gorai.010G136600, Gorai.010G137200, Gorai.010G139500, Gorai.010G142200, Gorai.010G144500, Gorai.010G145400, Gorai.010G148200,
Gorai.010G150000, Gorai.010G150800, Gorai.010G151100, Gorai.010G152000, Gorai.010G153200, Gorai.010G153400, Gorai.010G155700, Gorai.010G156500, Gorai.010G157000, Gorai.010G157100, Gorai.010G160400, Gorai.010G163600, Gorai.010G165300, Gorai.010G167900, Gorai.010G168600, Gorai.010G173200, Gorai.010G174600, Gorai.010G178900, Gorai.010G181500, Gorai.010G182500, Gorai.010G183000, Gorai.010G185700, Gorai.010G186400, Gorai.010G188100, Gorai.010G190000,
Gorai.010G192400, Gorai.010G194500, Gorai.010G194700, Gorai.010G197800, Gorai.010G200500, Gorai.010G202600, Gorai.010G205000, Gorai.010G206600, Gorai.010G213100, Gorai.010G214500, Gorai.010G215700, Gorai.010G216600, Gorai.010G217500, Gorai.010G218600, Gorai.010G229100, Gorai.010G233300, Gorai.010G234300, Gorai.010G234400, Gorai.010G234700, Gorai.010G235300, Gorai.010G236100, Gorai.010G238400, Gorai.010G240500, Gorai.010G240700, Gorai.010G241800,
Gorai.010G244200, Gorai.010G245000, Gorai.010G249800, Gorai.010G253900, Gorai.011G000600, Gorai.011G005100, Gorai.011G005400, Gorai.011G007800, Gorai.011G007900, Gorai.011G009100, Gorai.011G009800, Gorai.011G011200, Gorai.011G011600, Gorai.011G012200, Gorai.011G013400, Gorai.011G014400, Gorai.011G014500, Gorai.011G015600, Gorai.011G016600, Gorai.011G019700, Gorai.011G021400, Gorai.011G023800, Gorai.011G024100, Gorai.011G026100, Gorai.011G029700,
Gorai.011G030400, Gorai.011G030900, Gorai.011G031300, Gorai.011G031400, Gorai.011G031800, Gorai.011G032500, Gorai.011G034800, Gorai.011G037000, Gorai.011G037900, Gorai.011G038000, Gorai.011G040200, Gorai.011G043000, Gorai.011G043900, Gorai.011G044900, Gorai.011G048700, Gorai.011G049100, Gorai.011G049500, Gorai.011G050000, Gorai.011G051900, Gorai.011G053100, Gorai.011G053700, Gorai.011G053800, Gorai.011G053900, Gorai.011G056600, Gorai.011G056900,
Gorai.011G058800, Gorai.011G060200, Gorai.011G060400, Gorai.011G061800, Gorai.011G063000, Gorai.011G064500, Gorai.011G069500, Gorai.011G069700, Gorai.011G070100, Gorai.011G070700, Gorai.011G072800, Gorai.011G073700, Gorai.011G077700, Gorai.011G079800, Gorai.011G083300, Gorai.011G084300, Gorai.011G085200, Gorai.011G089600, Gorai.011G089900, Gorai.011G090000, Gorai.011G090100, Gorai.011G090600, Gorai.011G091000, Gorai.011G094900, Gorai.011G095100,
Gorai.011G096800, Gorai.011G098800, Gorai.011G099600, Gorai.011G102200, Gorai.011G103600, Gorai.011G105800, Gorai.011G107400, Gorai.011G107800, Gorai.011G110300, Gorai.011G112600, Gorai.011G116900, Gorai.011G122100, Gorai.011G123000, Gorai.011G123700, Gorai.011G125700, Gorai.011G127500, Gorai.011G128100, Gorai.011G128200, Gorai.011G133900, Gorai.011G134300, Gorai.011G136500, Gorai.011G137500, Gorai.011G138000, Gorai.011G138600, Gorai.011G140300,
Gorai.011G141000, Gorai.011G142800, Gorai.011G144800, Gorai.011G151300, Gorai.011G153400, Gorai.011G153900, Gorai.011G160100, Gorai.011G160300, Gorai.011G162100, Gorai.011G163200, Gorai.011G165200, Gorai.011G168100, Gorai.011G168500, Gorai.011G169600, Gorai.011G173600, Gorai.011G175000, Gorai.011G179500, Gorai.011G184900, Gorai.011G186100, Gorai.011G186200, Gorai.011G187000, Gorai.011G189600, Gorai.011G195100, Gorai.011G196400, Gorai.011G197200,
Gorai.011G205800, Gorai.011G206800, Gorai.011G207000, Gorai.011G209800, Gorai.011G214200, Gorai.011G216400, Gorai.011G216900, Gorai.011G218000, Gorai.011G218400, Gorai.011G225700, Gorai.011G225800, Gorai.011G226900, Gorai.011G228900, Gorai.011G230400, Gorai.011G232000, Gorai.011G238300, Gorai.011G238400, Gorai.011G240200, Gorai.011G240800, Gorai.011G242000, Gorai.011G242500, Gorai.011G246700, Gorai.011G246800, Gorai.011G247400, Gorai.011G249600,
Gorai.011G249800, Gorai.011G251600, Gorai.011G252000, Gorai.011G252500, Gorai.011G253800, Gorai.011G253900, Gorai.011G256100, Gorai.011G256200, Gorai.011G257500, Gorai.011G262300, Gorai.011G262600, Gorai.011G264200, Gorai.011G270500, Gorai.011G271600, Gorai.011G271800, Gorai.011G275800, Gorai.011G282900, Gorai.011G283300, Gorai.011G283600, Gorai.011G283800, Gorai.011G287200, Gorai.011G288300, Gorai.011G289100, Gorai.011G289500, Gorai.011G290100,
Gorai.011G291300, Gorai.011G291900, Gorai.011G292700, Gorai.011G295700, Gorai.012G000900, Gorai.012G001700, Gorai.012G008400, Gorai.012G008500, Gorai.012G009200, Gorai.012G012500, Gorai.012G014600, Gorai.012G016500, Gorai.012G016600, Gorai.012G016700, Gorai.012G018600, Gorai.012G019200, Gorai.012G021000, Gorai.012G023200, Gorai.012G024000, Gorai.012G025100, Gorai.012G025300, Gorai.012G025400, Gorai.012G029800, Gorai.012G032200, Gorai.012G032700,
Gorai.012G032800, Gorai.012G035100, Gorai.012G035800, Gorai.012G036500, Gorai.012G040900, Gorai.012G042300, Gorai.012G043800, Gorai.012G046100, Gorai.012G046400, Gorai.012G048800, Gorai.012G050600, Gorai.012G052700, Gorai.012G059800, Gorai.012G059900, Gorai.012G060900, Gorai.012G068000, Gorai.012G069200, Gorai.012G071100, Gorai.012G071500, Gorai.012G075500, Gorai.012G075600, Gorai.012G076800, Gorai.012G078500, Gorai.012G078900, Gorai.012G080200,
Gorai.012G080400, Gorai.012G081200, Gorai.012G081700, Gorai.012G083100, Gorai.012G086200, Gorai.012G086300, Gorai.012G086500, Gorai.012G086600, Gorai.012G095400, Gorai.012G096800, Gorai.012G098100, Gorai.012G098600, Gorai.012G099500, Gorai.012G100100, Gorai.012G104300, Gorai.012G105700, Gorai.012G106200, Gorai.012G109300, Gorai.012G109500, Gorai.012G109800, Gorai.012G114300, Gorai.012G115200, Gorai.012G117200, Gorai.012G121100, Gorai.012G121400,
Gorai.012G122600, Gorai.012G123400, Gorai.012G124500, Gorai.012G126200, Gorai.012G126900, Gorai.012G128800, Gorai.012G128900, Gorai.012G129200, Gorai.012G132700, Gorai.012G133100, Gorai.012G139900, Gorai.012G141200, Gorai.012G142600, Gorai.012G144700, Gorai.012G144900, Gorai.012G145200, Gorai.012G145300, Gorai.012G145600, Gorai.012G145800, Gorai.012G146800, Gorai.012G147000, Gorai.012G149800, Gorai.012G154300, Gorai.012G155800, Gorai.012G156100,
Gorai.012G156700, Gorai.012G158500, Gorai.012G160600, Gorai.012G161800, Gorai.012G164700, Gorai.012G165000, Gorai.012G165200, Gorai.012G165500, Gorai.012G167300, Gorai.012G168100, Gorai.012G170500, Gorai.012G171900, Gorai.012G172900, Gorai.012G174600, Gorai.012G184700, Gorai.013G000700, Gorai.013G002700, Gorai.013G003400, Gorai.013G005400, Gorai.013G006000, Gorai.013G006400, Gorai.013G008100, Gorai.013G008600, Gorai.013G010800, Gorai.013G010900,
Gorai.013G012400, Gorai.013G012900, Gorai.013G014100, Gorai.013G017400, Gorai.013G019100, Gorai.013G019700, Gorai.013G023200, Gorai.013G023400, Gorai.013G023800, Gorai.013G023900, Gorai.013G025800, Gorai.013G028600, Gorai.013G032600, Gorai.013G033500, Gorai.013G037300, Gorai.013G041700, Gorai.013G042900, Gorai.013G045300, Gorai.013G046300, Gorai.013G047700, Gorai.013G047800, Gorai.013G048000, Gorai.013G048300, Gorai.013G049000, Gorai.013G050400,
Gorai.013G051700, Gorai.013G057700, Gorai.013G059300, Gorai.013G061000, Gorai.013G066700, Gorai.013G067200, Gorai.013G069500, Gorai.013G071500, Gorai.013G073900, Gorai.013G075200, Gorai.013G077000, Gorai.013G077800, Gorai.013G078600, Gorai.013G079000, Gorai.013G080700, Gorai.013G083900, Gorai.013G086400, Gorai.013G088100, Gorai.013G089800, Gorai.013G094400, Gorai.013G094700, Gorai.013G097600, Gorai.013G100500, Gorai.013G103300, Gorai.013G104200,
Gorai.013G104500, Gorai.013G109100, Gorai.013G110600, Gorai.013G111200, Gorai.013G114900, Gorai.013G115300, Gorai.013G115900, Gorai.013G116900, Gorai.013G119200, Gorai.013G120500, Gorai.013G121500, Gorai.013G121600, Gorai.013G129300, Gorai.013G130800, Gorai.013G130900, Gorai.013G132600, Gorai.013G134100, Gorai.013G134200, Gorai.013G138800, Gorai.013G140700, Gorai.013G141900, Gorai.013G142900, Gorai.013G144900, Gorai.013G146200, Gorai.013G149800,
Gorai.013G151200, Gorai.013G151700, Gorai.013G151900, Gorai.013G153300, Gorai.013G155500, Gorai.013G155900, Gorai.013G156800, Gorai.013G159200, Gorai.013G159700, Gorai.013G160400, Gorai.013G162400, Gorai.013G165800, Gorai.013G166600, Gorai.013G171500, Gorai.013G172200, Gorai.013G175700, Gorai.013G179700, Gorai.013G181100, Gorai.013G181200, Gorai.013G181300, Gorai.013G181600, Gorai.013G182200, Gorai.013G187300, Gorai.013G189900, Gorai.013G195300,
Gorai.013G196200, Gorai.013G202400, Gorai.013G202700, Gorai.013G203300, Gorai.013G208000, Gorai.013G208600, Gorai.013G208700, Gorai.013G209200, Gorai.013G211800, Gorai.013G211900, Gorai.013G212600, Gorai.013G212700, Gorai.013G213500, Gorai.013G214000, Gorai.013G214600, Gorai.013G216500, Gorai.013G217000, Gorai.013G219900, Gorai.013G220600, Gorai.013G221500, Gorai.013G224200, Gorai.013G226000, Gorai.013G226300, Gorai.013G230000, Gorai.013G230900,
Gorai.013G232800, Gorai.013G233600, Gorai.013G234800, Gorai.013G239700, Gorai.013G241300, Gorai.013G243700, Gorai.013G244500, Gorai.013G248700, Gorai.013G251100, Gorai.013G251400, Gorai.013G252300, Gorai.013G252800, Gorai.013G258600, Gorai.013G262000, Gorai.013G264700, Gorai.013G265200, Gorai.013G265400, Gorai.013G268900, Gorai.013G270000, Gorai.013G271600, Gorai.N000100, Gorai.N001200, Gorai.N001400, Gorai.N002000, Gorai.N005200,
Gorai.N009000, Gorai.N013600, Gorai.N019100
